EMBL GEMs Aminobacterium colombiense DSM 12261: Arginine and proline metabolism
Organism: Aminobacterium colombiense DSM 12261
23 reactions and 16 genes.
The model file names no subsystems; reactions are grouped by the subsystem or pathway that their identifiers have in BiGG, VMH, KEGG or MetaCyc, so a group may be only a fragment of its pathway.

1. Acetylornithine deacetylase (ACODA), EC 3.5.1.16
   N2-Acetyl-L-ornithine + H2O → Acetate + Ornithine  (cytosol)
   Genes: AMICO_RS00735 or WP_041459430.1

2. Ornithine carbamoyltransferase (OCBT), EC 2.1.3.3
   Carbamoyl phosphate + Ornithine ⇌ L-Citrulline + H+ + Phosphate  (cytosol)
   Genes: argF

3. Argininosuccinate synthase (ARGSS), EC 6.3.4.5
   L-Aspartate + ATP + L-Citrulline → AMP + N(omega)-(L-Arginino)succinate + H+ + Diphosphate  (cytosol)
   Genes: AMICO_RS05975

4. Argininosuccinate lyase (ARGSL), EC 4.3.2.1
   N(omega)-(L-Arginino)succinate ⇌ L-Arginine + Fumarate  (cytosol)
   Genes: argH

5. Ornithine cyclodeaminase (ORNCD), EC 4.3.1.12
   Ornithine → Ammonium + L-Proline  (cytosol)
   Genes: AMICO_RS06375 or AMICO_RS07840

6. Ornithine Decarboxylase (ORNDC), EC 4.1.1.17
   H+ + Ornithine → CO2 + Putrescine  (cytosol)
   Genes: WP_052292827.1

7. Spermidine synthase (SPMS), EC 2.5.1.16
   S-Adenosylmethioninamine + Putrescine → 5-Methylthioadenosine + H+ + Spermidine  (cytosol)
   Genes: speE

8. 5  methylthioadenosine phosphorylase (MTAP), EC 2.4.2.28
   5-Methylthioadenosine + Phosphate → Adenine + 5-Methylthio-5-deoxy-D-ribose 1-phosphate  (cytosol)

9. 5-methylthioribose-1-phosphate isomerase (MTRI), EC 5.3.1.23
   5-Methylthio-5-deoxy-D-ribose 1-phosphate ⇌ 5-Methylthio-5-deoxy-D-ribulose 1-phosphate  (cytosol)
   Genes: mtnA

10. 5-Methylthio-5-deoxy-D-ribulose 1-phosphate dehydratase (MDRPD), EC 4.2.1.109
   5-Methylthio-5-deoxy-D-ribulose 1-phosphate → H2O + 2,3-diketo-5-methylthio-1-phosphopentane  (cytosol)

11. 2,3-diketo-5-methylthio-1-phosphopentane degradation reaction (DKMPPD)
   H2O + O2 + 2,3-diketo-5-methylthio-1-phosphopentane → Formate + 2 H+ + Phosphate + 2-keto-4-methylthiobutyrate  (cytosol)

12. 2-keto-4-methylthiobutyrate transamination (UNK3), EC 2.6.1.5, 2.6.1.57
   L-Glutamate + 2-keto-4-methylthiobutyrate → 2-Oxoglutarate + L-Methionine  (cytosol)
   Genes: AMICO_RS08470

13. 4-aminobutyrate transaminase (ABTA), EC 2.6.1.19
   4-Aminobutanoate + 2-Oxoglutarate → L-Glutamate + Succinic semialdehyde  (cytosol)
   Genes: AMICO_RS08620

14. N-acetylglutamate synthase (ACGS), EC 2.3.1.1
   Acetyl-CoA + L-Glutamate → N-Acetyl-L-glutamate + CoA + H+  (cytosol)

15. Acetylglutamate kinase (ACGK), EC 2.7.2.8
   N-Acetyl-L-glutamate + ATP → N-Acetyl-L-glutamyl 5-phosphate + ADP  (cytosol)

16. N-acetyl-g-glutamyl-phosphate reductase (AGPR), EC 1.2.1.38
   N-Acetyl-L-glutamate 5-semialdehyde + NADP+ + Phosphate ⇌ N-Acetyl-L-glutamyl 5-phosphate + H+ + NADPH  (cytosol)

17. Glutamate 5-kinase (GLU5K), EC 2.7.2.11
   ATP + L-Glutamate → ADP + L-Glutamate 5-phosphate  (cytosol)
   Genes: WP_041459437.1

18. Glutamate-5-semialdehyde dehydrogenase (G5SD), EC 1.2.1.41
   L-Glutamate 5-phosphate + H+ + NADPH → L-Glutamate 5-semialdehyde + NADP+ + Phosphate  (cytosol)
   Genes: AMICO_RS01160

19. L-glutamate 5-semialdehyde dehydratase (spontaneous) (G5SADs)
   L-Glutamate 5-semialdehyde → 1-Pyrroline-5-carboxylate + H+ + H2O  (cytosol)
   Genes: none (spontaneous)

20. Pyrroline-5-carboxylate reductase (P5CR), EC 1.5.1.2
   1-Pyrroline-5-carboxylate + 2 H+ + NADPH → NADP+ + L-Proline  (cytosol)
   Genes: WP_083775768.1

21. Pyrroline-5-carboxylate reductase(nadh) (P5CRx), EC 1.5.99.8
   1-Pyrroline-5-carboxylate + 2 H+ + NADH → NAD+ + L-Proline  (cytosol)
   Genes: WP_083775768.1

22. Adenosylmethionine decarboxylase (ADMDC), EC 4.1.1.50
   S-Adenosyl-L-methionine + H+ → S-Adenosylmethioninamine + CO2  (cytosol)
   Genes: speD

23. N-acetylornithine deacetylase (NACODA)
   N-Acetyl-L-glutamate 5-semialdehyde + H2O → Acetate + L-Glutamate 5-semialdehyde  (cytosol)
   Genes: AMICO_RS00735 or WP_041459430.1